TRNA-queuosine biosynthesis in Leptospira kirschneri str. 200802841

Class: tRNA modification. Proteins placed by automatic annotation (unreviewed entries).

Member: preQ1 synthase (EC 1.7.1.13). Genes: queF (LEP1GSC131_2289, A0A828Y7T4)
  7-aminomethyl-7-carbaguanine + 2 NADP(+) = 7-cyano-7-carbaguanine + 2 NADPH + 3 H(+) [RHEA:13409]
Member: tRNA-guanosine(34) preQ1 transglycosylase (EC 2.4.2.29). Genes: tgt (LEP1GSC131_0818, A0A828Y048)
  7-aminomethyl-7-carbaguanine + guanosine(34) in tRNA = 7-aminomethyl-7-carbaguanosine(34) in tRNA + guanine [RHEA:24104]
Member: S-adenosylmethionine:tRNA ribosyltransferase-isomerase (EC 2.4.99.17). Genes: queA (LEP1GSC131_0111, A0A828XX15)
  7-aminomethyl-7-carbaguanosine(34) in tRNA + S-adenosyl-L-methionine = epoxyqueuosine(34) in tRNA + adenine + L-methionine + 2 H(+) [RHEA:32155]
